A KEGG organism pathway
Organism: Actinacidiphila glaucinigra (Prokaryotes > Bacteria > Actinomycetota > Actinacidiphila)
Genes are placed on KEGG's reference pathway by orthology. The organism may not use every step.

Genes:
* OIE69_29205: anthranilate synthase component I [K01657; EC 4.1.3.27]
* OIE69_28735: 3-deoxy-7-phosphoheptulonate synthase class II [K01626; EC 2.5.1.54]
* OIE69_28705: anthranilate synthase family protein [K13063; EC 2.6.1.86]
* OIE69_12245: response regulator [K07667]
* OIE69_37780: response regulator [K07667]
* OIE69_22335: glutamate decarboxylase [K01580; EC 4.1.1.15]
* OIE69_40150: antibiotic biosynthesis monooxygenase [K11530; EC 5.3.1.32]
* OIE69_12770: ABC transporter substrate-binding protein [K02055]
* OIE69_27085: ABC transporter substrate-binding protein [K02055]
* OIE69_12760: ABC transporter permease subunit [K02053]
* OIE69_27075: ABC transporter permease [K02053]
* OIE69_12765: ABC transporter permease subunit [K02054]
* OIE69_27080: ABC transporter permease [K02054]
* OIE69_12755: ABC transporter ATP-binding protein [K02052]
* OIE69_27090: ABC transporter ATP-binding protein [K02052]
* OIE69_09390: ABC transporter substrate-binding protein [K01999]
* OIE69_22885: ABC transporter substrate-binding protein [K01999]
* OIE69_29430: branched-chain amino acid ABC transporter substrate-binding protein [K01999]
* OIE69_09380: branched-chain amino acid ABC transporter permease [K01997]
* OIE69_29425: branched-chain amino acid ABC transporter permease [K01997]
* OIE69_09385: branched-chain amino acid ABC transporter permease [K01998]
* OIE69_29420: branched-chain amino acid ABC transporter permease [K01998]
* OIE69_09370: ABC transporter ATP-binding protein [K01995]
* OIE69_29415: ABC transporter ATP-binding protein [K01995]
* OIE69_09375: ABC transporter ATP-binding protein [K01996]
* OIE69_29410: ABC transporter ATP-binding protein [K01996]
* OIE69_08005: AMP-dependent synthetase/ligase [K01897; EC 6.2.1.3]
* OIE69_08175: AMP-dependent synthetase/ligase [K01897; EC 6.2.1.3]
* OIE69_10325: AMP-dependent synthetase/ligase [K01897; EC 6.2.1.3]
* OIE69_26370: AMP-dependent synthetase/ligase [K01897; EC 6.2.1.3]
* OIE69_28635: AMP-dependent synthetase/ligase [K01897; EC 6.2.1.3]
* OIE69_30895: long-chain fatty acid--CoA ligase [K01897; EC 6.2.1.3]
* OIE69_33030: acyl-CoA synthetase [K01897; EC 6.2.1.3]
* OIE69_19660: Crp/Fnr family transcriptional regulator [K10914]
* OIE69_23405: GTP cyclohydrolase II [K01497; EC 3.5.4.25]
* ribD (OIE69_32390): bifunctional diaminohydroxyphosphoribosylaminopyrimidine deaminase/5-amino-6-(5-phosphoribosylamino)uracil reductase RibD [K11752; EC 3.5.4.26, 1.1.1.193]
* OIE69_16090: ABC transporter substrate-binding protein [K15580]
* OIE69_16135: ABC transporter substrate-binding protein [K15580]
* OIE69_16085: ABC transporter permease [K15581]
* OIE69_16130: ABC transporter permease [K15581]
* OIE69_16080: ABC transporter permease [K15582]
* OIE69_16125: ABC transporter permease [K15582]
* OIE69_16075: ABC transporter ATP-binding protein [K15583]
* OIE69_16120: ABC transporter ATP-binding protein [K15583]
* OIE69_16070: dipeptide ABC transporter ATP-binding protein [K10823]
* OIE69_16115: dipeptide ABC transporter ATP-binding protein [K10823]
* OIE69_02265: ABC transporter substrate-binding protein [K02035]
* OIE69_03445: ABC transporter substrate-binding protein [K02035]
* OIE69_04635: ABC transporter substrate-binding protein [K02035]
* OIE69_14180: ABC transporter substrate-binding protein [K02035]
* OIE69_15785: ABC transporter substrate-binding protein [K02035]
* OIE69_16050: ABC transporter substrate-binding protein [K02035]
* OIE69_29990: ABC transporter substrate-binding protein [K02035]
* OIE69_31235: ABC transporter substrate-binding protein [K02035]
* OIE69_31240: ABC transporter substrate-binding protein [K02035]
* OIE69_39990: ABC transporter substrate-binding protein [K02035]
* OIE69_02260: ABC transporter permease [K02033]
* OIE69_04640: ABC transporter permease [K02033]
* OIE69_14175: ABC transporter permease [K02033]
* OIE69_15775: ABC transporter permease [K02033]
* OIE69_16055: ABC transporter permease [K02033]
* OIE69_39985: ABC transporter permease [K02033]
* OIE69_02255: ABC transporter permease [K02034]
* OIE69_04645: ABC transporter permease [K02034]
* OIE69_14185: ABC transporter permease [K02034]
* OIE69_16045: ABC transporter permease [K02034]
* OIE69_39980: ABC transporter permease [K02034]
* OIE69_02250: ABC transporter ATP-binding protein [K02031]
* OIE69_04650: ABC transporter ATP-binding protein [K02031]
* OIE69_14170: ABC transporter ATP-binding protein [K02031]
* OIE69_15770: ABC transporter ATP-binding protein [K02031]
* OIE69_16060: ABC transporter ATP-binding protein [K02031]
* OIE69_39975: ABC transporter ATP-binding protein [K02031]
* OIE69_14165: dipeptide ABC transporter ATP-binding protein [K02032]
* OIE69_16065: dipeptide ABC transporter ATP-binding protein [K02032]
* yidC (OIE69_20600): membrane protein insertase YidC [K03217]
* OIE69_24970: YidC/Oxa1 family membrane protein insertase [K03217]
* secD (OIE69_04935): protein translocase subunit SecD [K12257]
* secE (OIE69_17805): preprotein translocase subunit SecE [K03073]
* secG (OIE69_29610): preprotein translocase subunit SecG [K03075]
* secY (OIE69_17620): preprotein translocase subunit SecY [K03076]
* yajC (OIE69_32060): preprotein translocase subunit YajC [K03210]
* secA (OIE69_24540): preprotein translocase subunit SecA [K03070; EC 7.4.2.8]
* ftsY (OIE69_13665): signal recognition particle-docking protein FtsY [K03110]
* ffh (OIE69_13635): signal recognition particle protein [K03106; EC 3.6.5.4]
* OIE69_06285: phospholipase C, phosphocholine-specific [K01114; EC 3.1.4.3]

Name of this pathway: Quorum sensing - Actinacidiphila glaucinigra
KEGG pathway agla02024
Class: Cellular Processes > Cellular community - prokaryotes
